A KEGG organism pathway
Organism: Babesia bigemina (Eukaryotes > Protists > Alveolates > Apicomplexans)
Derived from the reference map by orthology, which does not show that the pathway is active here.
Only part of this genome's gene assignments is listed here.

Reactions
* L-Tyrosine => L-Tyrosyl-tRNA(Tyr). ATP + L-Tyrosine + tRNA(Tyr) <=> AMP + Diphosphate + L-Tyrosyl-tRNA(Tyr) (R02918, EC 6.1.1.1). Catalysed by tyrosyl-tRNA synthetase: BBBOND_0108700, BBBOND_0202210.
* L-Alanine => L-Alanyl-tRNA. ATP + L-Alanine + tRNA(Ala) <=> AMP + Diphosphate + L-Alanyl-tRNA (R03038, EC 6.1.1.7). Catalysed by alanyl-tRNA synthetase: BBBOND_0404330.
* L-Arginine => L-Arginyl-tRNA(Arg). ATP + L-Arginine + tRNA(Arg) <=> AMP + Diphosphate + L-Arginyl-tRNA(Arg) (R03646, EC 6.1.1.19). Catalysed by arginyl-tRNA synthetase: BBBOND_0202610, BBBOND_0402230.
* L-Asparagine => L-Asparaginyl-tRNA(Asn). ATP + L-Asparagine + tRNA(Asn) <=> AMP + Diphosphate + L-Asparaginyl-tRNA(Asn) (R03648, EC 6.1.1.22). Catalysed by asparaginyl-tRNA synthetase: BBBOND_0100960, BBBOND_0107080.
* L-Asparaginyl-tRNA(Asn) => L-Aspartyl-tRNA(Asn). L-Asparaginyl-tRNA(Asn) + L-Glutamate + Orthophosphate + ADP <=> L-Aspartyl-tRNA(Asn) + L-Glutamine + ATP + H2O (R04212, EC 6.3.5.6). Catalysed by aspartyl-tRNA(Asn)/glutamyl-tRNA(Gln) amidotransferase subunit A: BBBOND_0313520; aspartyl-tRNA(Asn)/glutamyl-tRNA(Gln) amidotransferase subunit B: BBBOND_0300180.
* L-Cysteine => L-Cysteinyl-tRNA(Cys). ATP + L-Cysteine + tRNA(Cys) <=> AMP + Diphosphate + L-Cysteinyl-tRNA(Cys) (R03650, EC 6.1.1.16). Catalysed by cysteinyl-tRNA synthetase: BBBOND_0206520.
* L-Glutamine => Glutaminyl-tRNA. ATP + L-Glutamine + tRNA(Gln) <=> AMP + Diphosphate + Glutaminyl-tRNA (R03652, EC 6.1.1.18). Catalysed by glutaminyl-tRNA synthetase: BBBOND_0307760.
* Glutaminyl-tRNA => L-Glutamyl-tRNA(Gln). Glutaminyl-tRNA + L-Glutamate + Orthophosphate + ADP <=> L-Glutamyl-tRNA(Gln) + L-Glutamine + ATP + H2O (R03905, EC 6.3.5.7). Catalysed by aspartyl-tRNA(Asn)/glutamyl-tRNA(Gln) amidotransferase subunit A: BBBOND_0313520; aspartyl-tRNA(Asn)/glutamyl-tRNA(Gln) amidotransferase subunit B: BBBOND_0300180.
* Glycine => Glycyl-tRNA(Gly). ATP + Glycine + tRNA(Gly) <=> AMP + Diphosphate + Glycyl-tRNA(Gly) (R03654, EC 6.1.1.14). Catalysed by glycyl-tRNA synthetase: BBBOND_0208080.
* L-Histidine => L-Histidyl-tRNA(His). ATP + L-Histidine + tRNA(His) <=> AMP + Diphosphate + L-Histidyl-tRNA(His) (R03655, EC 6.1.1.21). Catalysed by histidyl-tRNA synthetase: BBBOND_0309480, BBBOND_0402730.
* L-Isoleucine => L-Isoleucyl-tRNA(Ile). ATP + L-Isoleucine + tRNA(Ile) <=> AMP + Diphosphate + L-Isoleucyl-tRNA(Ile) (R03656, EC 6.1.1.5). Catalysed by isoleucyl-tRNA synthetase: BBBOND_0104500, BBBOND_0307550.
* L-Leucine => L-Leucyl-tRNA. ATP + L-Leucine + tRNA(Leu) <=> AMP + Diphosphate + L-Leucyl-tRNA (R03657, EC 6.1.1.4). Catalysed by leucyl-tRNA synthetase: BBBOND_0307230, BBBOND_0404450.
* L-Lysine => L-Lysyl-tRNA. ATP + L-Lysine + tRNA(Lys) <=> AMP + Diphosphate + L-Lysyl-tRNA (R03658, EC 6.1.1.6). Catalysed by lysyl-tRNA synthetase, class II: BBBOND_0200990, BBBOND_0211630.
* L-Methionine => L-Methionyl-tRNA. ATP + L-Methionine + tRNA(Met) <=> AMP + Diphosphate + L-Methionyl-tRNA (R03659, EC 6.1.1.10). Catalysed by methionyl-tRNA synthetase: BBBOND_0207070.
* L-Phenylalanine => L-Phenylalanyl-tRNA(Phe). ATP + L-Phenylalanine + tRNA(Phe) <=> AMP + Diphosphate + L-Phenylalanyl-tRNA(Phe) (R03660, EC 6.1.1.20). Catalysed by phenylalanyl-tRNA synthetase alpha chain: BBBOND_0103070, BBBOND_0306130; phenylalanyl-tRNA synthetase beta chain: BBBOND_0313290.
* L-Proline => L-Prolyl-tRNA(Pro). ATP + L-Proline + tRNA(Pro) <=> AMP + Diphosphate + L-Prolyl-tRNA(Pro) (R03661, EC 6.1.1.15). Catalysed by prolyl-tRNA synthetase: BBBOND_0101000, BBBOND_0402460.
* L-Serine => L-Seryl-tRNA(Ser). ATP + L-Serine + tRNA(Ser) <=> AMP + Diphosphate + L-Seryl-tRNA(Ser) (R03662, EC 6.1.1.11). Catalysed by seryl-tRNA synthetase: BBBOND_0400920.
* L-Threonine => L-Threonyl-tRNA(Thr). ATP + L-Threonine + tRNA(Thr) <=> AMP + Diphosphate + L-Threonyl-tRNA(Thr) (R03663, EC 6.1.1.3). Catalysed by threonyl-tRNA synthetase: BBBOND_0105550.
* L-Tryptophan => L-Tryptophanyl-tRNA(Trp). ATP + L-Tryptophan + tRNA(Trp) <=> AMP + Diphosphate + L-Tryptophanyl-tRNA(Trp) (R03664, EC 6.1.1.2). Catalysed by tryptophanyl-tRNA synthetase: BBBOND_0304170, BBBOND_0312210.
* L-Valine => L-Valyl-tRNA(Val). ATP + L-Valine + tRNA(Val) <=> AMP + Diphosphate + L-Valyl-tRNA(Val) (R03665, EC 6.1.1.9). Catalysed by valyl-tRNA synthetase: BBBOND_0305510, BBBOND_0307430.
* L-Aspartate => L-Aspartyl-tRNA(Asp). tRNA(Asp) + L-Aspartate + ATP <=> L-Aspartyl-tRNA(Asp) + Diphosphate + AMP (R05577, EC 6.1.1.12). Catalysed by aspartyl-tRNA synthetase: BBBOND_0405360.
* L-Glutamate => L-Glutamyl-tRNA(Glu). tRNA(Glu) + L-Glutamate + ATP <=> L-Glutamyl-tRNA(Glu) + Diphosphate + AMP (R05578, EC 6.1.1.17). Catalysed by glutamyl-tRNA synthetase: BBBOND_0108340, BBBOND_0404120.
* L-Serine => L-Seryl-tRNA(Sec). ATP + L-Serine + tRNA(Sec) <=> AMP + Diphosphate + L-Seryl-tRNA(Sec) (R08218, EC 6.1.1.11). Catalysed by seryl-tRNA synthetase: BBBOND_0400920.

Name of this pathway: Aminoacyl-tRNA biosynthesis - Babesia bigemina
KEGG pathway bbig00970
Class: Genetic Information Processing > Translation
